Phenylalanine metabolism in Lactobacillus ruminis ERR2221355
Subsystem of AGORA2 Lactobacillus ruminis ERR2221355, a genome-scale metabolic model of Lactobacillus ruminis ERR2221355, version 2.01. It holds 9 reactions and 9 genes.
Reactions are grouped by the subsystem they have in other AGORA2 strains.

1. 3-deoxy-D-arabino-heptulosonate 7-phosphate synthetase (DDPA), EC 4.1.2.15
   D-Erythrose 4-phosphate + H2O + Phosphoenolpyruvate => 2-Dehydro-3-deoxy-D-arabino-heptonate 7-phosphate + phosphate  (cytoplasm)
   Genes: ERR2221355.contigs.RAST.CDS.2165 and unknown genes

2. 3-dehydroquinate synthase (DHQS), EC 4.2.3.4
   2-Dehydro-3-deoxy-D-arabino-heptonate 7-phosphate => 3-Dehydroquinate + phosphate  (cytoplasm)
   Genes: ERR2221355.contigs.RAST.CDS.2164

3. 3-dehydroquinate dehydratase, irreversible (DHQTi), EC 4.2.1.10
   3-Dehydroquinate => 3-Dehydroshikimate + H2O  (cytoplasm)
   Genes: ERR2221355.contigs.RAST.CDS.139

4. shikimate dehydrogenase (SHK3Dr), EC 1.1.1.25
   3-Dehydroshikimate + H+ + NADPH <=> NADP+ + Shikimate  (cytoplasm)
   Genes: ERR2221355.contigs.RAST.CDS.138

5. shikimate kinase (SHKK), EC 2.7.1.71
   ATP + Shikimate => ADP + H+ + Shikimate 5-phosphate  (cytoplasm)
   Genes: ERR2221355.contigs.RAST.CDS.1494

6. 3-phosphoshikimate 1-carboxyvinyltransferase (PSCVT), EC 2.5.1.19
   Phosphoenolpyruvate + Shikimate 5-phosphate <=> 5-O-(1-Carboxyvinyl)-3-phosphoshikimate + phosphate  (cytoplasm)
   Genes: ERR2221355.contigs.RAST.CDS.1492

7. chorismate synthase (CHORS), EC 4.2.3.5
   5-O-(1-Carboxyvinyl)-3-phosphoshikimate => chorismate + phosphate  (cytoplasm)
   Genes: ERR2221355.contigs.RAST.CDS.1490

8. L-arogenate:2-oxoglutarate aminotransferase (LARGNAT), EC 2.6.1.57
   L-Arogenate + Oxaloacetate <=> L-aspartate + Prephenate  (cytoplasm)
   Genes: ERR2221355.contigs.RAST.CDS.1714

9. Phenylalanine Transaminase (PHETA1), EC 2.6.1.1, 2.6.1.42, 2.6.1.5, 2.6.1.57, 2.6.1.58, 2.6.1.9
   2-Oxoglutarate + L-phenylalanine <=> L-glutamate + keto-phenylpyruvate  (cytoplasm)
   Genes: ERR2221355.contigs.RAST.CDS.1714 and (ERR2221355.contigs.RAST.CDS.2219 or ERR2221355.contigs.RAST.CDS.1714)

Genes: ERR2221355.contigs.RAST.CDS.1490, ERR2221355.contigs.RAST.CDS.2165, ERR2221355.contigs.RAST.CDS.2164, ERR2221355.contigs.RAST.CDS.139, ERR2221355.contigs.RAST.CDS.1714, ERR2221355.contigs.RAST.CDS.2219, ERR2221355.contigs.RAST.CDS.1492, ERR2221355.contigs.RAST.CDS.138, ERR2221355.contigs.RAST.CDS.1494